Organism: Zea mays CML52
Source: MaizeGDB_E2P2_CML52 E2P2 pathway table (computationally predicted pathway/genome database)

Reaction steps:
1. glyoxylate + L-alanine <=> glycine + pyruvate (EC 2.6.1.44)
   enzyme: alanine--glyoxylate transaminase, encoded by Zm00019ab006180, Zm00019ab016390, Zm00019ab034000, Zm00019ab114760, Zm00019ab278600, Zm00019ab278660, Zm00019ab286260, Zm00019ab286320, Zm00019ab425000

Genes (9): Zm00019ab006180, Zm00019ab016390, Zm00019ab034000, Zm00019ab114760, Zm00019ab278600, Zm00019ab278660, Zm00019ab286260, Zm00019ab286320, Zm00019ab425000

The pathway described above is: glycine biosynthesis III

Identifier: GLYSYN-ALA-PWY
Pathway class: Glycine Biosynthesis
Evidence in the reference record: computational

Summary (from the reference record of this pathway):
General Background

Saccharomyces cerevisiae can biosynthesize glycine via three different pathways.

When the cells are grown with glucose as the carbon source, two alternative pathways operate. In one pathway L-threonine aldolase, encoded by GLY1, produces glycine from L-threonine (which is produced from the glycolytic intermediate oxaloacetate) (see glycine biosynthesis IV). In the other pathway glycine is formed from L-serine (a product of 3-phospho-D-glycerate, another glycolytic intermediate) via two serine hydroxymethyltransferases - a cytosolic enzyme (SHMT2) and a mitochondrial enzyme (SHMT1) (see glycine biosynthesis I). The two isoforms are reported to work in opposite directions, depending on the culture conditions [PMID 9398220].

When the cells are grown with a non-fermentable carbon source, such as ethanol and acetate, glycine is produced from glyoxylate, a product of the glyoxylate cycle, by the enzyme alanine--glyoxylate aminotransferase 1 (see glycine biosynthesis III).

About This Pathway

alanine--glyoxylate aminotransferase 1 is one of three different enzymes used for glycine synthesis in Saccharomyces cerevisiae. This enzyme is active only during growth on non-fermentable carbon sources, and enables Saccharomyces cerevisiae to grow on ethanol as sole carbon source, by alleviating the need for glycolytic intermediates as the precursors for glycine [PMID 14745783].

Alanine--glyoxylate transaminase is widely distributed, and has been documented in archaea, bacteria and eukaryota.
